RNA polymerase - Polaribacter sp. Q13
KEGG pathway polq03020
Organism: Polaribacter sp. Q13 (Prokaryotes > Bacteria > Bacteroidota > Polaribacter)
Genes are placed on KEGG's reference pathway by orthology. The organism may not use every step.
Class: Genetic Information Processing > Transcription

[Genes]
* rpoB (JOP69_07575): (GenBank) DNA-directed RNA polymerase subunit beta [K03043; EC 2.7.7.6]
* rpoC (JOP69_07570): (GenBank) DNA-directed RNA polymerase subunit beta' [K03046; EC 2.7.7.6]
* JOP69_16870: DNA-directed RNA polymerase subunit alpha [K03040; EC 2.7.7.6]
